Organism: Litoreibacter ponti. Proteins placed by automatic annotation (unreviewed entries).

Sub-pathway: heme O from protoheme
Step 1 of 1: heme o synthase (EC 2.5.1.141). Genes: ctaB (C8N43_1642, A0A2T6BLW6)
  heme b + (2E,6E)-farnesyl diphosphate + H2O = Fe(II)-heme o + diphosphate [RHEA:28070]

Pathway: heme O biosynthesis (porphyrin-containing compound metabolism) in Litoreibacter ponti.
